Reactions with no subsystem in Sphingobium cloacae NBRC 102517
Subsystem of EMBL GEMs Sphingobium cloacae NBRC 102517, a genome-scale metabolic model of Sphingobium cloacae NBRC 102517. It holds 16 reactions and 10 genes.

reaction | equation | compartment | EC | gene rule | PMID
Alcohol dehydrogenase (propanol) | NAD+ + 1-Propanol ⇌ H+ + NADH + Propanal | cytosol | 1.1.1.202 | WP_066521105.1 | -
Arsenate reductase (thioredoxin) | Arsenate + Reduced thioredoxin → Arsenite + H2O + Oxidized thioredoxin | cytosol | 1.20.4.4 | WP_007688074.1 | -
3 hydroxyacyl CoA dehydratase  3 hydroxydodecanoyl CoA | (S)-3-Hydroxydodecanoyl-CoA ⇌ H2O + Trans Dodec 2 enoyl CoA | cytosol | - | WP_066516410.1 | -
Glutaredoxin reductase | Glutaredoxin (oxidized) + 2 Reduced glutathione → Glutaredoxin (reduced) + Oxidized glutathione | cytosol | 1.8.4.2 | WP_066514460.1 or WP_066516595.1 | -
SCYSSL | 2 Reduced glutathione + S-Sulfo-L-cysteine ⇌ L-Cysteine + Oxidized glutathione + H+ + Sulfite | cytosol | - | - | -
Biomass reaction | 0.000215957 10-Formyltetrahydrofolate + 0.497466 L-Alanine + 0.000215957 S-Adenosyl-L-methionine + 0.286451 L-Arginine + 0.233442 L-Asparagine + 0.233442 L-Aspartate + 52.4155 ATP + 0.00504062 Calcium + 0.00504062 Chloride + 0.000557809 CoA + 9.68419e-05 Co2+ + 0.129292 CTP + 0.000686609 Cu2+ + 0.0886878 L-Cysteine + 0.0253397 DATP + 0.0261638 DCTP + 0.0261638 DGTP + 0.0253397 DTTP + 0.000215957 FAD + 0.00650293 Fe2+ + 0.00756142 Fe3+ + 0.254849 L-Glutamine + 0.254849 L-Glutamate + 0.59329 Glycine + 0.208303 GTP + 47.0666 H2O + 0.0917461 L-Histidine + 0.281354 L-Isoleucine + 0.189029 Potassium + 0.436303 L-Leucine + 0.332324 L-Lysine + 0.148832 L-Methionine + 0.00840103 Magnesium + 0.000215957 5,10-Methylenetetrahydrofolate + 0.000669178 Mn2+ + 9.68419e-05 Menaquinol 8 + 0.00177318 NAD+ + 0.000432883 NADP+ + 0.179414 L-Phenylalanine + 0.214074 L-Proline + 0.000215957 Pyridoxal 5'-phosphate + 0.000215957 Riboflavin + 0.208977 L-Serine + 0.004201 Sulfate + 0.000215957 5,6,7,8-Tetrahydrofolate + 0.000215957 Thiamine diphosphate + 0.245675 L-Threonine + 0.0550478 L-Tryptophan + 0.133541 L-Tyrosine + 0.0968419 Undecaprenyl-diphospho-N-acetylmuramoyl-(N-acetylglucosamine)-L-ala-D-glu-meso-2,6-diaminopimeloyl-D-ala-D-ala + 0.139553 UTP + 0.409798 L-Valine + 0.000330231 Zinc → 52.2462 ADP + 52.2462 H+ + 52.242 Phosphate + 0.749462 Diphosphate | cytosol | - | - | -
3 hydroxyacyl CoA dehydrogenase  acetoacetyl CoA | Acetoacetyl-CoA + H+ + NADH ⇌ NAD+ + S 3 Hydroxybutyryl CoA | cytosol | - | WP_066516799.1 | -
3 hydroxyacyl CoA dehydratase  3 hydroxybutanoyl CoA | S 3 Hydroxybutyryl CoA ⇌ Crotonoyl-CoA + H2O | cytosol | - | WP_066516410.1 | -
IMP cyclohydrolase | 5-Formamido-1-(5-phospho-D-ribosyl)imidazole-4-carboxamide → H2O + IMP | cytosol | 3.5.4.10 | WP_066517867.1 | -
3-ketoacyl-CoA thiolase | 3-Oxohexanoyl-CoA + CoA → Acetyl-CoA + Butanoyl-CoA | cytosol | 2.3.1.9 | WP_066515886.1 or WP_083949134.1 | -
3-ketoacyl-CoA thiolase | 3-Oxooctanoyl-CoA + CoA → Acetyl-CoA + Hexanoyl-CoA (n-C6:0CoA) | cytosol | 2.3.1.9 | WP_066515886.1 | -
3-ketoacyl-CoA thiolase | 3-Oxodecanoyl-CoA + CoA → Acetyl-CoA + Octanoyl-CoA (n-C8:0CoA) | cytosol | 2.3.1.9 | WP_066515886.1 | -
3-ketoacyl-CoA thiolase | 3-Oxododecanoyl-CoA + CoA → Acetyl-CoA + Decanoyl-CoA (n-C10:0CoA) | cytosol | 2.3.1.9 | WP_066515886.1 | -
3-ketoacyl-CoA thiolase | 3-Oxotetradecanoyl-CoA + CoA → Acetyl-CoA + Dodecanoyl-CoA (n-C12:0CoA) | cytosol | 2.3.1.9 | WP_066515886.1 | -
3-ketoacyl-CoA thiolase | 3-Oxohexadecanoyl-CoA + CoA → Acetyl-CoA + Tetradecanoyl-CoA (n-C14:0CoA) | cytosol | 2.3.1.9 | WP_066515886.1 | -
Phosphoglycerate kinase | 3-Phospho-D-glyceroyl phosphate + ADP ⇌ 3-Phospho-D-glycerate + ATP | cytosol | - | WP_066515711.1 | -